Organism: Cucumis sativus L.
Source: MapMan bin assignment (PLAZA 5.0)

Genes assigned to this bin (2):
- CsaV3_1G041700
- CsaV3_4G017510

MapMan bin: Lipid metabolism > fatty acid biosynthesis > citrate shuttle > mitochondrial dicarboxylate transporter
Identifier: 5.1.1.1
Parent bin: Lipid metabolism > fatty acid biosynthesis > citrate shuttle
